Cell Envelope Biosynthesis in Streptomyces radiopugnans CGMCC 4 3519
Subsystem of EMBL GEMs Streptomyces radiopugnans CGMCC 4 3519, a genome-scale metabolic model of Streptomyces radiopugnans CGMCC 4 3519. It holds 115 reactions and 57 genes.
The model file names no subsystems; reactions are grouped by the subsystem or pathway that their identifiers have in BiGG, VMH, KEGG or MetaCyc, so a group may be only a fragment of its pathway.

- Acetoacetyl-ACP + H+ + NADPH <-> (3R)-3-Hydroxyacyl-[acyl-carrier protein] + NADP+ in the cytosol. 3-oxoacyl-[acyl-carrier-protein] reductase (n-C4:0) (EC 1.1.1.100), encoded by WP_093657232.1 or WP_093657573.1 or WP_093658451.1 or WP_093663352.1.
- (3R)-3-Hydroxyacyl-[acyl-carrier protein] -> But-2-enoyl-[acyl-carrier protein] + H2O in the cytosol. 3-hydroxyacyl-[acyl-carrier-protein] dehydratase (n-C4:0) (EC 4.2.1.58), encoded by WP_093663353.1.
- But-2-enoyl-[acyl-carrier protein] + H+ + NADPH -> Butyryl-ACP (n-C4:0ACP) + NADP+ in the cytosol. Enoyl-[acyl-carrier-protein] reductase (NADPH) (n-C4:0) (EC 2.3.1.86), no gene assigned.
- Butyryl-ACP (n-C4:0ACP) + H+ + Malonyl-[acyl-carrier protein] -> 3-Oxohexanoyl-[acyl-carrier protein] + Acyl carrier protein + CO2 in the cytosol. 3-oxoacyl-[acyl-carrier-protein] synthase (n-C6:0) (EC 2.3.1.86), encoded by WP_093654686.1 or WP_093657596.1 or WP_093658100.1 or WP_093660360.1 or WP_093663359.1.
- 3-Oxohexanoyl-[acyl-carrier protein] + H+ + NADPH <-> (R)-3-Hydroxyhexanoyl-[acyl-carrier protein] + NADP+ in the cytosol. 3-oxoacyl-[acyl-carrier-protein] reductase (n-C6:0) (EC 2.3.1.86), encoded by WP_093657232.1 or WP_093657573.1 or WP_093658451.1 or WP_093663352.1.
- (R)-3-Hydroxyhexanoyl-[acyl-carrier protein] -> H2O + Trans-Hex-2-enoyl-[acyl-carrier protein] in the cytosol. 3-hydroxyacyl-[acyl-carrier-protein] dehydratase (n-C6:0) (EC 4.2.1.59), encoded by WP_093663353.1.
- H+ + NADPH + Trans-Hex-2-enoyl-[acyl-carrier protein] -> Hexanoyl-ACP (n-C6:0ACP) + NADP+ in the cytosol. Enoyl-[acyl-carrier-protein] reductase (NADPH) (n-C6:0) (EC 2.3.1.86), no gene assigned.
- H+ + Hexanoyl-ACP (n-C6:0ACP) + Malonyl-[acyl-carrier protein] -> 3-Oxooctanoyl-[acyl-carrier protein] + Acyl carrier protein + CO2 in the cytosol. 3-oxoacyl-[acyl-carrier-protein] synthase (n-C8:0) (EC 2.3.1.86), encoded by WP_093654686.1 or WP_093657596.1 or WP_093658100.1 or WP_093660360.1 or WP_093663359.1.
- 3-Oxooctanoyl-[acyl-carrier protein] + H+ + NADPH <-> (R)-3-Hydroxyoctanoyl-[acyl-carrier protein] + NADP+ in the cytosol. 3-oxoacyl-[acyl-carrier-protein] reductase (n-C8:0) (EC 2.3.1.86), encoded by WP_093657232.1 or WP_093657573.1 or WP_093658451.1 or WP_093663352.1.
- (R)-3-Hydroxyoctanoyl-[acyl-carrier protein] -> H2O + Trans-Oct-2-enoyl-[acyl-carrier protein] in the cytosol. 3-hydroxyacyl-[acyl-carrier-protein] dehydratase (n-C8:0) (EC 4.2.1.59), encoded by WP_093663353.1.
- H+ + NADH + Trans-Oct-2-enoyl-[acyl-carrier protein] -> NAD+ + Octanoyl-ACP (n-C8:0ACP) in the cytosol. Enoyl-[acyl-carrier-protein] reductase (NADH) (n-C8:0) (EC 2.3.1.-), no gene assigned.
- H+ + Malonyl-[acyl-carrier protein] + Octanoyl-ACP (n-C8:0ACP) -> 3-Oxodecanoyl-[acyl-carrier protein] + Acyl carrier protein + CO2 in the cytosol. 3-oxoacyl-[acyl-carrier-protein] synthase (n-C10:0) (EC 2.3.1.86), encoded by WP_093654686.1 or WP_093657596.1 or WP_093658100.1 or WP_093660360.1 or WP_093663359.1.
- 3-Oxodecanoyl-[acyl-carrier protein] + H+ + NADPH <-> (R)-3-Hydroxydecanoyl-[acyl-carrier protein] + NADP+ in the cytosol. 3-oxoacyl-[acyl-carrier-protein] reductase (n-C10:0) (EC 2.3.1.86), encoded by WP_093657232.1 or WP_093657573.1 or WP_093658451.1 or WP_093663352.1.
- (R)-3-Hydroxydecanoyl-[acyl-carrier protein] -> H2O + Trans-Dec-2-enoyl-[acyl-carrier protein] in the cytosol. 3-hydroxyacyl-[acyl-carrier-protein] dehydratase (n-C10:0) (EC 4.2.1.59), encoded by WP_093663353.1.
- Trans-Dec-2-enoyl-[acyl-carrier protein] <-> Cis-dec-3-enoyl-[acyl-carrier protein] (n-C10:1) in the cytosol. Trans-2-decenoyl-ACP isomerase, no gene assigned.
- Cis-dec-3-enoyl-[acyl-carrier protein] (n-C10:1) + H+ + Malonyl-[acyl-carrier protein] -> 3-oxo-cis-dodec-5-enoyl-[acyl-carrier protein] + Acyl carrier protein + CO2 in the cytosol. 3-oxoacyl-[acyl-carrier-protein] synthase (n-C12:1) (EC 2.3.1.41), encoded by WP_093654686.1 or WP_093657596.1 or WP_093658100.1 or WP_093663359.1.
- 3-oxo-cis-dodec-5-enoyl-[acyl-carrier protein] + H+ + NADPH -> (R)-3-hydroxy-cis-dodec-5-enoyl-[acyl-carrier protein] + NADP+ in the cytosol. 3-oxoacyl-[acyl-carrier-protein] reductase (n-C12:1) (EC 1.1.1.100), encoded by WP_093657232.1 or WP_093657573.1 or WP_093658451.1 or WP_093663352.1.
- (R)-3-hydroxy-cis-dodec-5-enoyl-[acyl-carrier protein] -> H2O + Trans-3-cis-5-dodecenoyl-[acyl-carrier protein] in the cytosol. 3-hydroxyacyl-[acyl-carrier-protein] dehydratase (n-C12:1) (EC 4.2.1.61), encoded by WP_093663353.1.
- H+ + NADPH + Trans-3-cis-5-dodecenoyl-[acyl-carrier protein] -> Cis-dodec-5-enoyl-[acyl-carrier protein] (n-C12:1) + NADP+ in the cytosol. Enoyl-[acyl-carrier-protein] reductase (NADPH) (n-C12:1) (EC 1.3.1.10), no gene assigned.
- Cis-dodec-5-enoyl-[acyl-carrier protein] (n-C12:1) + H+ + Malonyl-[acyl-carrier protein] -> 3-oxo-cis-myristol-7-eoyl-[acyl-carrier protein] + Acyl carrier protein + CO2 in the cytosol. 3-oxoacyl-[acyl-carrier-protein] synthase (n-C14:1) (EC 2.3.1.41), encoded by WP_093654686.1 or WP_093657596.1 or WP_093658100.1 or WP_093663359.1.
- 3-oxo-cis-myristol-7-eoyl-[acyl-carrier protein] + H+ + NADPH -> (R)-3-hydroxy-cis-myristol-7-eoyl-[acyl-carrier protein] + NADP+ in the cytosol. 3-oxoacyl-[acyl-carrier-protein] reductase (n-C14:1) (EC 1.1.1.100), encoded by WP_093657232.1 or WP_093657573.1 or WP_093658451.1 or WP_093663352.1.
- (R)-3-hydroxy-cis-myristol-7-eoyl-[acyl-carrier protein] -> H2O + Trans-3-cis-7-myristoleoyl-[acyl-carrier protein] in the cytosol. 3-hydroxyacyl-[acyl-carrier-protein] dehydratase (n-C14:1) (EC 4.2.1.61), encoded by WP_093663353.1.
- H+ + NADPH + Trans-3-cis-7-myristoleoyl-[acyl-carrier protein] -> NADP+ + Cis-tetradec-7-enoyl-[acyl-carrier protein] (n-C14:1) in the cytosol. Enoyl-[acyl-carrier-protein] reductase (NADPH) (n-C14:1) (EC 1.3.1.10), no gene assigned.
- H+ + Malonyl-[acyl-carrier protein] + Cis-tetradec-7-enoyl-[acyl-carrier protein] (n-C14:1) -> 3-oxo-cis-palm-9-eoyl-[acyl-carrier protein] + Acyl carrier protein + CO2 in the cytosol. 3-oxoacyl-[acyl-carrier-protein] synthase (n-C16:1) (EC 2.3.1.41), encoded by WP_093654686.1 or WP_093657596.1 or WP_093658100.1 or WP_093663359.1.
- 3-oxo-cis-palm-9-eoyl-[acyl-carrier protein] + H+ + NADPH -> (R)-3-hydroxy-cis-palm-9-eoyl-[acyl-carrier protein] + NADP+ in the cytosol. 3-oxoacyl-[acyl-carrier-protein] reductase (n-C16:1) (EC 1.1.1.100), encoded by WP_093657232.1 or WP_093657573.1 or WP_093658451.1 or WP_093663352.1.
- (R)-3-hydroxy-cis-palm-9-eoyl-[acyl-carrier protein] -> H2O + Trans-3-cis-9-palmitoleoyl-[acyl-carrier protein] in the cytosol. 3-hydroxyacyl-[acyl-carrier-protein] dehydratase (n-C16:1) (EC 4.2.1.61), encoded by WP_093663353.1.
- H+ + NADH + Trans-3-cis-9-palmitoleoyl-[acyl-carrier protein] -> Cis-hexadec-9-enoyl-[acyl-carrier protein] (n-C16:1) + NAD+ in the cytosol. Enoyl-[acyl-carrier-protein] reductase (NADH) (n-C16:1) (EC 1.3.1.9), no gene assigned.
- H+ + Cis-hexadec-9-enoyl-[acyl-carrier protein] (n-C16:1) + Malonyl-[acyl-carrier protein] -> 3-oxo-cis-vacc-11-enoyl-[acyl-carrier protein] + Acyl carrier protein + CO2 in the cytosol. 3-oxoacyl-[acyl-carrier-protein] synthase (n-C18:1) (EC 2.3.1.179), encoded by WP_093654686.1 or WP_093657596.1 or WP_093658100.1 or WP_093660360.1 or WP_093663359.1.
- 3-oxo-cis-vacc-11-enoyl-[acyl-carrier protein] + H+ + NADPH -> (R)-3-hydroxy-cis-vacc-11-enoyl-[acyl-carrier protein] + NADP+ in the cytosol. 3-oxoacyl-[acyl-carrier-protein] reductase (n-C18:1) (EC 1.1.1.100), encoded by WP_093657232.1 or WP_093657573.1 or WP_093658451.1 or WP_093663352.1.
- (R)-3-hydroxy-cis-vacc-11-enoyl-[acyl-carrier protein] -> H2O + Trans-3-cis-11-vacceoyl-[acyl-carrier protein] in the cytosol. 3-hydroxyacyl-[acyl-carrier-protein] dehydratase (n-C18:1) (EC 4.2.1.61), encoded by WP_093663353.1.
- H+ + NADPH + Trans-3-cis-11-vacceoyl-[acyl-carrier protein] -> NADP+ + Cis-octadec-11-enoyl-[acyl-carrier protein] (n-C18:1) in the cytosol. Enoyl-[acyl-carrier-protein] reductase (NADPH) (n-C18:1) (EC 1.3.1.10), no gene assigned.
- Acyl carrier protein + ATP + Tetradecanoate (n-C14:0) -> AMP + Myristoyl-ACP (n-C14:0ACP) + Diphosphate in the cytosol. Acyl-[acyl-carrier-protein] synthetase (n-C14:0) (EC 6.2.1.20), encoded by WP_093656315.1 or WP_093660373.1.
- H+ + Malonyl-[acyl-carrier protein] + Myristoyl-ACP (n-C14:0ACP) -> 3-Oxohexadecanoyl-[acyl-carrier protein] + Acyl carrier protein + CO2 in the cytosol. 3-oxoacyl-[acyl-carrier-protein] synthase (n-C16:0) (EC 2.3.1.86), encoded by WP_093654686.1 or WP_093657596.1 or WP_093658100.1 or WP_093660360.1 or WP_093663359.1.
- 3-Oxohexadecanoyl-[acyl-carrier protein] + H+ + NADPH <-> R-3-hydroxypalmitoyl-[acyl-carrier protein] + NADP+ in the cytosol. 3-oxoacyl-[acyl-carrier-protein] reductase (n-C16:0) (EC 2.3.1.86), encoded by WP_093657232.1 or WP_093657573.1 or WP_093658451.1 or WP_093663352.1.
- R-3-hydroxypalmitoyl-[acyl-carrier protein] -> H2O + Trans-Hexadec-2-enoyl-[acyl-carrier protein] in the cytosol. 3-hydroxyacyl-[acyl-carrier-protein] dehydratase (n-C16:0) (EC 4.2.1.59), encoded by WP_093663353.1.
- H+ + NADH + Trans-Hexadec-2-enoyl-[acyl-carrier protein] -> NAD+ + Palmitoyl-ACP (n-C16:0ACP) in the cytosol. Enoyl-[acyl-carrier-protein] reductase (NADH) (n-C16:0) (EC 1.3.1.9), no gene assigned.
- H+ + Malonyl-[acyl-carrier protein] + Palmitoyl-ACP (n-C16:0ACP) -> 3-Oxooctadecanoyl-[acyl-carrier protein] + Acyl carrier protein + CO2 in the cytosol. 3-oxoacyl-[acyl-carrier-protein] synthase (n-C18:0) (EC 2.3.1.41), encoded by WP_093654686.1 or WP_093657596.1 or WP_093658100.1 or WP_093660360.1 or WP_093663359.1.
- 3-Oxooctadecanoyl-[acyl-carrier protein] + H+ + NADPH <-> (R)-3-Hydroxyoctadecanoyl-[acyl-carrier protein] + NADP+ in the cytosol. 3-oxoacyl-[acyl-carrier-protein] reductase (n-C18:0) (EC 1.1.1.100), encoded by WP_093657232.1 or WP_093657573.1 or WP_093658451.1 or WP_093663352.1.
- (R)-3-Hydroxyoctadecanoyl-[acyl-carrier protein] -> H2O + Trans-octadec-2-enoyl-[acyl-carrier protein] in the cytosol. 3-hydroxyacyl-[acyl-carrier-protein] dehydratase (n-C18:0) (EC 4.2.1.61), encoded by WP_093663353.1.
- H+ + NADPH + Trans-octadec-2-enoyl-[acyl-carrier protein] -> NADP+ + Octadecanoyl-ACP (n-C18:0ACP) in the cytosol. Enoyl-[acyl-carrier-protein] reductase (NADPH) (n-C18:0) (EC 1.3.1.10), no gene assigned.
- Acyl carrier protein + ATP + Tetradecenoate (n-C14:1) -> AMP + Diphosphate + Cis-tetradec-7-enoyl-[acyl-carrier protein] (n-C14:1) in the cytosol. Acyl-[acyl-carrier-protein] synthetase  (n-C14:1) (EC 6.2.1.20), encoded by WP_093656315.1 or WP_093660373.1.
- Acyl carrier protein + ATP + Hexadecanoate (n-C16:0) -> AMP + Palmitoyl-ACP (n-C16:0ACP) + Diphosphate in the cytosol. Acyl-[acyl-carrier-protein] synthetase  (n-C16:0) (EC 6.2.1.20), encoded by WP_093656315.1 or WP_093660373.1.
- Acyl carrier protein + ATP + Hexadecenoate (n-C16:1) -> AMP + Cis-hexadec-9-enoyl-[acyl-carrier protein] (n-C16:1) + Diphosphate in the cytosol. Acyl-[acyl-carrier-protein] synthetase  (n-C16:1), encoded by WP_093656315.1 or WP_093660373.1.
- Acyl carrier protein + ATP + Octadecenoate (n-C18:1) -> AMP + Cis-octadec-11-enoyl-[acyl-carrier protein] (n-C18:1) + Diphosphate in the cytosol. Acyl-[acyl-carrier-protein] synthetase  (n-C18:1), encoded by WP_093656315.1 or WP_093660373.1.
- Acyl carrier protein + ATP + Octadecanoate (n-C18:0) -> AMP + Octadecanoyl-ACP (n-C18:0ACP) + Diphosphate in the cytosol. Acyl-[acyl-carrier-protein] synthetase  (n-C18:0) (EC 6.2.1.20), encoded by WP_093656315.1 or WP_093660373.1.
- Acyl carrier protein + ATP + Dodecanoate (n-C12:0) -> AMP + Dodecanoyl-ACP (n-C12:0ACP) + Diphosphate in the cytosol. Acyl-[acyl-carrier-protein] synthetase  (n-C12:0) (EC 6.2.1.), encoded by WP_093656315.1 or WP_093660373.1.
- Dodecanoyl-ACP (n-C12:0ACP) + H+ + Malonyl-[acyl-carrier protein] -> 3-Oxotetradecanoyl-[acyl-carrier protein] + Acyl carrier protein + CO2 in the cytosol. 3-oxoacyl-[acyl-carrier-protein] synthase (n-C14:0) (EC 2.3.1.86), encoded by WP_093654686.1 or WP_093657596.1 or WP_093658100.1 or WP_093660360.1 or WP_093663359.1.
- 3-Oxotetradecanoyl-[acyl-carrier protein] + H+ + NADPH <-> (R)-3-Hydroxytetradecanoyl-[acyl-carrier protein] + NADP+ in the cytosol. 3-oxoacyl-[acyl-carrier-protein] reductase (n-C14:0) (EC 2.3.1.86), encoded by WP_093657232.1 or WP_093657573.1 or WP_093658451.1 or WP_093663352.1.
- Acyl carrier protein + ATP + Decanoate (n-C10:0) -> AMP + Decanoyl-ACP (n-C10:0ACP) + Diphosphate in the cytosol. Acyl-[acyl-carrier-protein] synthetase  (n-C10:0) (EC 6.2.1.20), encoded by WP_093656315.1 or WP_093660373.1.
- Decanoyl-ACP (n-C10:0ACP) + H+ + Malonyl-[acyl-carrier protein] -> 3-Oxododecanoyl-[acyl-carrier protein] + Acyl carrier protein + CO2 in the cytosol. 3-oxoacyl-[acyl-carrier-protein] synthase (n-C12:0) (EC 2.3.1.86), encoded by WP_093654686.1 or WP_093657596.1 or WP_093658100.1 or WP_093660360.1 or WP_093663359.1.
- 3-Oxododecanoyl-[acyl-carrier protein] + H+ + NADPH <-> (R)-3-Hydroxydodecanoyl-[acyl-carrier protein] + NADP+ in the cytosol. 3-oxoacyl-[acyl-carrier-protein] reductase (n-C12:0) (EC 2.3.1.86), encoded by WP_093657232.1 or WP_093657573.1 or WP_093658451.1 or WP_093663352.1.
- (R)-3-Hydroxydodecanoyl-[acyl-carrier protein] -> H2O + Trans-Dodec-2-enoyl-[acyl-carrier protein] in the cytosol. 3-hydroxyacyl-[acyl-carrier-protein] dehydratase (n-C12:0) (EC 4.2.1.59), encoded by WP_093663353.1.
- H+ + NADPH + Trans-Dodec-2-enoyl-[acyl-carrier protein] -> Dodecanoyl-ACP (n-C12:0ACP) + NADP+ in the cytosol. Enoyl-[acyl-carrier-protein] reductase (NADPH) (n-C12:0) (EC 2.3.1.86), no gene assigned.
- Acyl carrier protein + ATP + Octanoate (n-C8:0) -> AMP + Octanoyl-ACP (n-C8:0ACP) + Diphosphate in the cytosol. Acyl-[acyl-carrier-protein] synthetase  (n-C8:0) (EC 6.2.1.), encoded by WP_093656315.1 or WP_093660373.1.
- 2 D-Alanine + ATP <-> ADP + D-Alanyl-D-alanine + H+ + Phosphate in the cytosol. D-alanine-D-alanine ligase (reversible) (EC 6.3.2.4), encoded by WP_093662082.1.
- D-Alanyl-D-alanine + ATP + UDP-N-acetylmuramoyl-L-alanyl-D-gamma-glutamyl-meso-2,6-diaminopimelate -> ADP + H+ + Phosphate + UDP-N-acetylmuramoyl-L-alanyl-D-glutamyl-meso-2,6-diaminopimeloyl-D-alanyl-D-alanine in the cytosol. UDP-N-acetylmuramoyl-L-alanyl-D-glutamyl-meso-2,6-diaminopimeloyl-D-alanyl-D-alanine synthetase (EC 6.3.2.10), encoded by WP_093655207.1.
- Undecaprenyl phosphate + UDP-N-acetylmuramoyl-L-alanyl-D-glutamyl-meso-2,6-diaminopimeloyl-D-alanyl-D-alanine -> Undecaprenyl-diphospho-N-acetylmuramoyl-L-alanyl-D-glutamyl-meso-2,6-diaminopimeloyl-D-alanyl-D-alanine + UMP in the cytosol. Phospho-N-acetylmuramoyl-pentapeptide-transferase (meso-2,6-diaminopimelate) (EC 2.7.8.13), encoded by WP_093655209.1.
- UDP-N-acetyl-D-glucosamine + Undecaprenyl-diphospho-N-acetylmuramoyl-L-alanyl-D-glutamyl-meso-2,6-diaminopimeloyl-D-alanyl-D-alanine -> H+ + Undecaprenyl-diphospho-N-acetylmuramoyl-(N-acetylglucosamine)-L-ala-D-glu-meso-2,6-diaminopimeloyl-D-ala-D-ala + UDP in the cytosol. UDP-N-acetylglucosamine-N-acetylmuramyl-(pentapeptide)pyrophosphoryl-undecaprenol N-acetylglucosamine transferase (EC 2.4.1.227), encoded by WP_093655213.1.
- Undecaprenyl-diphospho-N-acetylmuramoyl-(N-acetylglucosamine)-L-ala-D-glu-meso-2,6-diaminopimeloyl-D-ala-D-ala [cytosol] <-> Undecaprenyl-diphospho-N-acetylmuramoyl-(N-acetylglucosamine)-L-ala-D-glu-meso-2,6-diaminopimeloyl-D-ala-D-ala [extracellular space]. PBP substrate translocator, encoded by WP_093658543.1.
- Two linked disacharide pentapeptide murein units (uncrosslinked, middle of chain) + Undecaprenyl-diphospho-N-acetylmuramoyl-(N-acetylglucosamine)-L-ala-D-glu-meso-2,6-diaminopimeloyl-D-ala-D-ala -> H+ + Three linked disacharide pentapeptide murein units (uncrosslinked, middle of chain) + Undecaprenyl diphosphate in the extracellular space. Murein polymerizing transglycosylase 2 (three linked units), encoded by WP_093657446.1.
- Three linked disacharide pentapeptide murein units (uncrosslinked, middle of chain) -> 2 D-Alanine + Three disacharide linked murein units (pentapeptide crosslinked tetrapeptide (A2pm->D-ala) tetrapeptide corsslinked tetrapeptide (A2pm->D-ala)) (middle of chain) in the extracellular space. Murein crosslinking transpeptidase 1A:(A2pm->D-ala) (periplasm), encoded by WP_093657446.1.
- H2O + Three disacharide linked murein units (pentapeptide crosslinked tetrapeptide (A2pm->D-ala) tetrapeptide corsslinked tetrapeptide (A2pm->D-ala)) (middle of chain) -> D-Alanine + Three disacharide linked murein units (tetrapeptide crosslinked tetrapeptide (A2pm->D-ala) & tetrapeptide corsslinked tetrapeptide (A2pm->D-ala)) (middle of chain) in the extracellular space. Murein D,D-carboxypeptidase (murein5px4px4p) (periplasm) (EC 3.4.16.4), encoded by WP_093660643.1.
- 2 Undecaprenyl-diphospho-N-acetylmuramoyl-(N-acetylglucosamine)-L-ala-D-glu-meso-2,6-diaminopimeloyl-D-ala-D-ala -> 2 H+ + Two linked disacharide pentapeptide murein units (uncrosslinked, middle of chain) + 2 Undecaprenyl diphosphate in the extracellular space. Murein polymerizing transglycosylase, encoded by WP_093657446.1.
- Two linked disacharide pentapeptide murein units (uncrosslinked, middle of chain) -> D-Alanine + Two disacharide linked murein units, pentapeptide crosslinked tetrapeptide (A2pm->D-ala) (middle of chain) in the extracellular space. Murein crosslinking transpeptidase 1A:(A2pm->D-ala) (periplasm), encoded by WP_093657446.1.
- H2O + Two disacharide linked murein units, pentapeptide crosslinked tetrapeptide (A2pm->D-ala) (middle of chain) -> D-Alanine + Two disacharide linked murein units, tetrapeptide corsslinked tetrapeptide (A2pm->D-ala) (middle of chain) in the extracellular space. Murein D,D-carboxypeptidase (murein5px4p) (periplasm) (EC 3.4.16.4), encoded by WP_093660643.1.
- Two linked disacharide pentapeptide murein units (uncrosslinked, middle of chain) -> D-Alanyl-D-alanine + Two disacharide linked murein units, pentapeptide corsslinked tripeptide (A2pm->A2pm) (middle of chain) in the extracellular space. Murein crosslinking transpeptidase 1B:(A2pm->A2pm) (periplasm), encoded by WP_093657446.1.
- H2O + Two linked disacharide pentapeptide murein units (uncrosslinked, middle of chain) -> D-Alanine + Two linked disacharide pentapeptide and tetrapeptide murein units (uncrosslinked, middle of chain) in the extracellular space. Murein D,D-carboxypeptidase (murein5p5p) (periplasm) (EC 3.4.16.4), encoded by WP_093660643.1.
- H2O + Two linked disacharide pentapeptide and tetrapeptide murein units (uncrosslinked, middle of chain) -> D-Alanine + Two linked disacharide tetrapeptide murein units (uncrosslinked, middle of chain) in the extracellular space. Murein D,D-carboxypeptidase (murein5p4p) (periplasm) (EC 3.4.16.4), encoded by WP_093660643.1.
- Ethanolamine -> Acetaldehyde + Ammonium in the cytosol. Ethanolamine ammonia-lyase (EC 4.3.1.7), no gene assigned.
- ATP [cytosol] + CoA [cytosol] + Decanoate (n-C10:0) [periplasm] + H+ [periplasm] -> AMP [cytosol] + Decanoyl-CoA (n-C10:0CoA) [cytosol] + H+ [cytosol] + Diphosphate [cytosol]. Fatty-acid-CoA ligase (decanoate transport via vectoral Co-A coupling), encoded by WP_093656315.1 or WP_093657295.1 or WP_093658139.1 or WP_093658485.1 or WP_093659835.1 or WP_093662789.1.
- Decanoyl-CoA (n-C10:0CoA) + H2O -> CoA + Decanoate (n-C10:0) + H+ in the cytosol. Fatty-acid-CoA thioesterase (decanoate) (EC 3.1.2.2), encoded by WP_093654265.1 or WP_093663173.1.
- ATP [cytosol] + CoA [cytosol] + Dodecanoate (n-C12:0) [periplasm] + H+ [periplasm] -> AMP [cytosol] + Dodecanoyl-CoA (n-C12:0CoA) [cytosol] + H+ [cytosol] + Diphosphate [cytosol]. Fatty-acid-CoA ligase (dodecanoate transport via vectoral Co-A coupling), encoded by WP_093656315.1 or WP_093657295.1 or WP_093658139.1 or WP_093658485.1 or WP_093659835.1 or WP_093662789.1.
- Dodecanoyl-CoA (n-C12:0CoA) + H2O -> CoA + Dodecanoate (n-C12:0) + H+ in the cytosol. Fatty-acid-CoA thioesterase (dodecanoate) (EC 3.1.2.2), encoded by WP_093654265.1 or WP_093663173.1.
- ATP [cytosol] + CoA [cytosol] + H+ [periplasm] + Tetradecanoate (n-C14:0) [periplasm] -> AMP [cytosol] + H+ [cytosol] + Diphosphate [cytosol] + Tetradecanoyl-CoA (n-C14:0CoA) [cytosol]. Fatty-acid-CoA ligase (tetradecanoate transport via vectoral Co-A coupling), encoded by WP_093656315.1 or WP_093657295.1 or WP_093658139.1 or WP_093658485.1 or WP_093659835.1 or WP_093662789.1.
- H2O + Tetradecanoyl-CoA (n-C14:0CoA) -> CoA + H+ + Tetradecanoate (n-C14:0) in the cytosol. Fatty-acid-CoA thioesterase (tetradecanoate) (EC 3.1.2.2), encoded by WP_093654265.1 or WP_093661000.1 or WP_093663173.1.
- ATP [cytosol] + CoA [cytosol] + H+ [periplasm] + Tetradecenoate (n-C14:1) [periplasm] -> AMP [cytosol] + H+ [cytosol] + Diphosphate [cytosol] + Tetradecenoyl-CoA (n-C14:1CoA) [cytosol]. Fatty-acid-CoA ligase (tetradecenoate transport via vectoral Co-A coupling), encoded by WP_093656315.1 or WP_093657295.1 or WP_093658139.1 or WP_093658485.1 or WP_093662789.1.
- H2O + Tetradecenoyl-CoA (n-C14:1CoA) -> CoA + H+ + Tetradecenoate (n-C14:1) in the cytosol. Fatty-acid-CoA thioesterase (tetradecenoate), encoded by WP_093654265.1 or WP_093663173.1.
- ATP [cytosol] + CoA [cytosol] + H+ [periplasm] + Hexadecanoate (n-C16:0) [periplasm] -> AMP [cytosol] + H+ [cytosol] + Palmitoyl-CoA (n-C16:0CoA) [cytosol] + Diphosphate [cytosol]. Fatty-acid-CoA ligase (hexadecanoate transport via vectoral Co-A coupling), encoded by WP_093656315.1 or WP_093657295.1 or WP_093658139.1 or WP_093658485.1 or WP_093659835.1 or WP_093662789.1.
- H2O + Palmitoyl-CoA (n-C16:0CoA) -> CoA + H+ + Hexadecanoate (n-C16:0) in the cytosol. Fatty-acid-CoA thioesterase (hexadecanoate) (EC 3.1.2.22), encoded by WP_093654265.1 or WP_093661000.1 or WP_093663173.1.
- ATP [cytosol] + CoA [cytosol] + H+ [periplasm] + Hexadecenoate (n-C16:1) [periplasm] -> AMP [cytosol] + H+ [cytosol] + Hexadecenoyl-CoA (n-C16:1CoA) [cytosol] + Diphosphate [cytosol]. Fatty-acid-CoA ligase (hexadecenoate transport via vectoral Co-A coupling), encoded by WP_093656315.1 or WP_093657295.1 or WP_093658139.1 or WP_093658485.1 or WP_093662789.1.
- H2O + Hexadecenoyl-CoA (n-C16:1CoA) -> CoA + H+ + Hexadecenoate (n-C16:1) in the cytosol. Fatty-acid-CoA thioesterase (hexadecenoate), encoded by WP_093654265.1 or WP_093661000.1 or WP_093663173.1.
- ATP [cytosol] + CoA [cytosol] + H+ [periplasm] + Octadecanoate (n-C18:0) [periplasm] -> AMP [cytosol] + H+ [cytosol] + Diphosphate [cytosol] + Stearoyl-CoA (n-C18:0CoA) [cytosol]. Fatty-acid-CoA ligase (octadecanoate transport via vectoral Co-A coupling), encoded by WP_093656315.1 or WP_093657295.1 or WP_093658139.1 or WP_093658485.1 or WP_093662789.1.
- H2O + Stearoyl-CoA (n-C18:0CoA) -> CoA + H+ + Octadecanoate (n-C18:0) in the cytosol. Fatty-acid-CoA thioesterase (octadecanoate) (EC 3.1.2.2), encoded by WP_093654265.1 or WP_093663173.1.
- ATP [cytosol] + CoA [cytosol] + H+ [periplasm] + Octadecenoate (n-C18:1) [periplasm] -> AMP [cytosol] + H+ [cytosol] + Octadecenoyl-CoA (n-C18:1CoA) [cytosol] + Diphosphate [cytosol]. Fatty-acid-CoA ligase (octadecenoate transport via vectoral Co-A coupling), encoded by WP_093656315.1 or WP_093657295.1 or WP_093658139.1 or WP_093658485.1 or WP_093662789.1.
- H2O + Octadecenoyl-CoA (n-C18:1CoA) -> CoA + H+ + Octadecenoate (n-C18:1) in the cytosol. Fatty-acid-CoA thioesterase (octadecenoate), encoded by WP_093654265.1 or WP_093663173.1.
- ATP [cytosol] + CoA [cytosol] + H+ [periplasm] + Hexanoate (n-C6:0) [periplasm] -> AMP [cytosol] + H+ [cytosol] + Hexanoyl-CoA (n-C6:0CoA) [cytosol] + Diphosphate [cytosol]. Fatty-acid-CoA ligase (hexanoate transport via vectoral Co-A coupling), encoded by WP_093656315.1 or WP_093657295.1 or WP_093658139.1 or WP_093658485.1 or WP_093659835.1 or WP_093662789.1.
- H2O + Hexanoyl-CoA (n-C6:0CoA) -> CoA + H+ + Hexanoate (n-C6:0) in the cytosol. Fatty-acid-CoA thioesterase (hexanoate), encoded by WP_093654265.1 or WP_093663173.1.
- ATP [cytosol] + CoA [cytosol] + H+ [periplasm] + Octanoate (n-C8:0) [periplasm] -> AMP [cytosol] + H+ [cytosol] + Octanoyl-CoA (n-C8:0CoA) [cytosol] + Diphosphate [cytosol]. Fatty-acid-CoA ligase (octanoate transport via vectoral Co-A coupling), encoded by WP_093656315.1 or WP_093657295.1 or WP_093658139.1 or WP_093658485.1 or WP_093659835.1 or WP_093662789.1.
- H2O + Octanoyl-CoA (n-C8:0CoA) -> CoA + H+ + Octanoate (n-C8:0) in the cytosol. Fatty-acid-CoA thioesterase (octanoate), encoded by WP_093654265.1 or WP_093663173.1.
- Acetyl-CoA + D-Glucosamine 1-phosphate -> N-Acetyl-D-glucosamine 1-phosphate + CoA + H+ in the cytosol. Glucosamine-1-phosphate N-acetyltransferase (EC 2.3.1.157), encoded by WP_093656070.1 or WP_093660884.1.
- N-Acetyl-D-glucosamine 1-phosphate + H+ + UTP -> Diphosphate + UDP-N-acetyl-D-glucosamine in the cytosol. UDP-N-acetylglucosamine diphosphorylase (EC 2.7.7.23), encoded by WP_093656070.1 or WP_093660884.1.
- Phosphoenolpyruvate + UDP-N-acetyl-D-glucosamine -> Phosphate + UDP-N-acetyl-3-O-(1-carboxyvinyl)-D-glucosamine in the cytosol. UDP-N-acetylglucosamine 1-carboxyvinyltransferase (EC 2.5.1.7), encoded by WP_093654111.1 or WP_093660244.1.
- H+ + NADPH + UDP-N-acetyl-3-O-(1-carboxyvinyl)-D-glucosamine -> NADP+ + UDP-N-acetylmuramate in the cytosol. UDP-N-acetylenolpyruvoylglucosamine reductase (EC 1.3.1.98), encoded by WP_093660542.1.
- L-Alanine + ATP + UDP-N-acetylmuramate -> ADP + H+ + Phosphate + UDP-N-acetylmuramoyl-L-alanine in the cytosol. UDP-N-acetylmuramoyl-L-alanine synthetase (EC 6.3.2.8), encoded by WP_093660166.1.
- ATP + D-Glutamate + UDP-N-acetylmuramoyl-L-alanine -> ADP + H+ + Phosphate + UDP-N-acetylmuramoyl-L-alanyl-D-glutamate in the cytosol. UDP-N-acetylmuramoyl-L-alanyl-D-glutamate synthetase (EC 6.3.2.9), encoded by WP_093655211.1.
- Meso-2,6-Diaminoheptanedioate + ATP + UDP-N-acetylmuramoyl-L-alanyl-D-glutamate -> ADP + H+ + Phosphate + UDP-N-acetylmuramoyl-L-alanyl-D-gamma-glutamyl-meso-2,6-diaminopimelate in the cytosol. UDP-N-acetylmuramoyl-L-alanyl-D-glutamyl-meso-2,6-diaminopimelate synthetase (EC 6.3.2.13), encoded by WP_093655782.1 or WP_093658308.1.
- CTP + D-Glucose 1-phosphate + H+ <-> Diphosphate + CDP-glucose in the cytosol. Alpha-D-glucose cytidylyltransferase (EC 2.7.7.33), no gene assigned.
- CDP-glucose -> H2O + CDP-4-dehydro-6-deoxy-D-glucose in the cytosol. CDP glucose 4 6 dehydratase (EC 4.2.1.45), no gene assigned.
- H+ + NADH + CDP-4-dehydro-6-deoxy-D-glucose -> H2O + NAD+ + CDP-4-dehydro-3-6-dideoxy-D-glucose in the cytosol. CDP 4 dehydro 6 deoxyglucose reductase, no gene assigned.
- H+ + NADH + CDP-4-dehydro-3-6-dideoxy-D-glucose -> NAD+ + CDP-abequose in the cytosol. CDP abequose synthase, no gene assigned.
- DTTP + D-Glucose 1-phosphate + H+ -> DTDPglucose + Diphosphate in the cytosol. Glucose-1-phosphate thymidylyltransferase (EC 2.7.7.24), encoded by WP_093654327.1.
- DTDPglucose -> DTDP-4-dehydro-6-deoxy-D-glucose + H2O in the cytosol. DTDPglucose 4,6-dehydratase (EC 4.2.1.46), encoded by WP_093654333.1 or WP_093655072.1 or WP_093659807.1.
- DTDP-4-dehydro-6-deoxy-D-glucose -> DTDP-4-dehydro-6-deoxy-L-mannose in the cytosol. DTDP-4-dehydrorhamnose 3,5-epimerase (EC 5.1.3.13), encoded by WP_093654325.1.
- DTDP-4-dehydro-6-deoxy-L-mannose + H+ + NADPH -> DTDP-L-rhamnose + NADP+ in the cytosol. DTDP-4-dehydrorhamnose reductase (EC 1.1.1.133), encoded by WP_093660302.1.
- D-Glucose 1-phosphate + H+ + UTP -> Diphosphate + UDPglucose in the cytosol. UTP-glucose-1-phosphate uridylyltransferase (irreversible) (EC 2.7.7.9), encoded by WP_093660775.1.
- H2O + 2 NAD+ + UDPglucose -> 3 H+ + 2 NADH + UDP-D-glucuronate in the cytosol. UDPglucose 6-dehydrogenase (EC 1.1.1.22), encoded by WP_093660699.1 or WP_093660994.1.
- D-Fructose 6-phosphate + L-Glutamine -> D-Glucosamine 6-phosphate + L-Glutamate in the cytosol. Glutamine-fructose-6-phosphate transaminase (EC 2.6.1.16), encoded by WP_093654245.1 or WP_093658893.1 or WP_093660655.1 or WP_093661389.1.
- D-Glucosamine 1-phosphate <-> D-Glucosamine 6-phosphate in the cytosol. Phosphoglucosamine mutase (EC 5.4.2.10), no gene assigned.
- D-Glutamate <-> L-Glutamate in the cytosol. Glutamate racemase (EC 5.1.1.3), encoded by WP_093659583.1.
- H2O + Two linked disacharide pentapeptide and tripeptide murein units (uncrosslinked, middle of chain) -> D-Alanine + Two linked disacharide tetrapeptide and tripeptide murein units (uncrosslinked, middle of chain) in the extracellular space. Murein D,D-carboxypeptidase (murein5p3p) (periplasm) (EC 3.4.16.4), encoded by WP_093660643.1.
- H2O + 1D-myo-Inositol 1-phosphate -> Myo-Inositol + Phosphate in the cytosol. Myo-inositol 1-phosphatase (EC 3.1.3.25), encoded by WP_093660059.1 or WP_093660282.1 or WP_093661353.1 or WP_093662751.1.
- Acetyl-CoA + Undecaprenyl diphosphate galactose-rhamnose-mannose-abequose -> CoA + Undecaprenyl diphosphate galactose-rhamnose-mannose-abequose-acetyl in the cytosol. O-antigen Acetyl-Transferase, no gene assigned.
- H2O + Undecaprenyl diphosphate -> H+ + Phosphate + Undecaprenyl phosphate in the cytosol. Undecaprenyl-diphosphatase, encoded by WP_093658428.1 or WP_093659139.1.
- GDP-D-mannose + H2O -> GMP + 2 H+ + D-Mannose 1-phosphate in the cytosol. GDP-mannose phyrophosphatase (EC 3.6.1.21), no gene assigned.
- GDP + H+ + D-Mannose 1-phosphate -> GDP-D-mannose + Phosphate in the cytosol. Mannose-1-phosphate guanylyltransferase (GDP) (EC 2.7.7.22), encoded by WP_093661014.1.